Organism: Volucribacter psittacicida. Proteins placed by automatic annotation (unreviewed entries).

Member: dTDP-4-dehydrorhamnose reductase (EC 1.1.1.133). Genes: EV694_1581 (A0A4R1FT10)
  dTDP-beta-L-rhamnose + NADP(+) = dTDP-4-dehydro-beta-L-rhamnose + NADPH + H(+) [RHEA:21796]
Member: UDP-N-acetylglucosamine--undecaprenyl-phosphate N-acetylglucosaminephosphotransferase (EC 2.7.8.33). Genes: wecA (EV694_2128, A0A4R1FQV1)
  di-trans,octa-cis-undecaprenyl phosphate + UDP-N-acetyl-alpha-D-glucosamine = N-acetyl-alpha-D-glucosaminyl-di-trans,octa-cis-undecaprenyl diphosphate + UMP [RHEA:28090]

Pathway: LPS O-antigen biosynthesis (bacterial outer membrane biogenesis) in Volucribacter psittacicida.
